Glycosylphosphatidylinositol-anchor biosynthesis in Musa acuminata subsp. malaccensis

Class: Glycolipid biosynthesis. Proteins placed by automatic annotation (unreviewed entries).

Other members. Genes: Ma01_g15400 (A0A804HUF2), Ma02_g20070 (A0A804I4R6), Ma03_g25790 (A0A804IGB0), Ma04_g32000 (A0A804IWB2), Ma05_g00240 (A0A804IZ96), Ma05_g06750 (A0A804J1Q1), Ma06_g02130 (A0A804JBP1), Ma06_g34310 (A0A804JNK7), Ma07_g20390 (A0A804JXS9), Ma08_g29940 (A0A804KCC9), Ma09_g04620 (A0A804KFZ1), Ma10_g07940 (A0A804KTU2), Ma10_g31220 (A0A804L2D7), Ma11_g08340 (A0A804L5M7), Ma11_g14320 (A0A804L7S9)
